Organism: Oryza sativa Japonica Group
Source: MapMan bin assignment (MapMan store resource 541)

Type-I flavone synthase (3):
LOC4331443, LOC4336764, LOC4349238

MapMan bin: Secondary metabolism > phenolics > flavonoid biosynthesis > flavones
Identifier: 9.2.2.4
Parent bin: Secondary metabolism > phenolics > flavonoid biosynthesis
Child terms with annotated genes: Secondary metabolism > phenolics > flavonoid biosynthesis > flavones > type-I flavone synthase (3)
